IMP biosynthesis via salvage pathway in Lonchura striata

Class: Purine metabolism. Proteins placed by automatic annotation (unreviewed entries).

Sub-pathway: IMP from AMP
Step 1 of 1: AMP deaminase (EC 3.5.4.6). Genes: AMPD1 (RLOC_00004376, A0A218UJW3), AMPD3 (RLOC_00006852, A0A218UQA4), AMPD2 (RLOC_00009321, A0A218URU3)
  AMP + H2O + H(+) = IMP + NH4(+) [RHEA:14777]

Sub-pathway: IMP from hypoxanthine
Step 1 of 1: hypoxanthine phosphoribosyltransferase (EC 2.4.2.8). Genes: PRTFDC1 (RLOC_00011372, A0A218ULQ0)
  IMP + diphosphate = hypoxanthine + 5-phospho-alpha-D-ribose 1-diphosphate [RHEA:17973]
Step 1 of 1: hypoxanthine phosphoribosyltransferase (EC 2.4.2.8). Genes: HPRT1 (RLOC_00015014, A0A218V3F6)
  IMP + diphosphate = hypoxanthine + 5-phospho-alpha-D-ribose 1-diphosphate [RHEA:17973]
  GMP + diphosphate = guanine + 5-phospho-alpha-D-ribose 1-diphosphate [RHEA:25424]
